Spermidine biosynthesis in Salibacterium qingdaonense

Class: Amine and polyamine biosynthesis. Proteins placed by automatic annotation (unreviewed entries).

Sub-pathway: spermidine from putrescine
Step 1 of 1: spermidine synthase (EC 2.5.1.16). Genes: speE (SAMN04488054_108108, A0A1I4LS36)
  S-adenosyl 3-(methylsulfanyl)propylamine + putrescine = S-methyl-5'-thioadenosine + spermidine + H(+) [RHEA:12721]
